Organism: Malus domestica
Source: MapMan bin assignment (PLAZA 5.0)

Genes assigned to this bin (4):
MD00G1022900, MD00G1174300, MD08G1154600, MD15G1124400

MapMan bin: RNA processing > messenger ribonucleoparticle (mRNP) export > TREX/THO mRNP trafficking complex > helicase (UAP56)
Identifier: 16.10.1.3
Parent bin: RNA processing > messenger ribonucleoparticle (mRNP) export > TREX/THO mRNP trafficking complex
